Sphingolipid metabolism in Morella rubra

Class: Lipid metabolism. Proteins placed by automatic annotation (unreviewed entries).

Member: serine C-palmitoyltransferase (EC 2.3.1.50). Genes: CJ030_MR4G028396 (A0A6A1VXL3)
  L-serine + hexadecanoyl-CoA + H(+) = 3-oxosphinganine + CO2 + CoA [RHEA:14761]
Other members. Genes: CJ030_MR0G013105 (A0A6A1UJ43), CJ030_MR2G007442 (A0A6A1WBQ7)
